Base excision repair - Brucella abortus 2308
KEGG pathway bmf03410
Organism: Brucella abortus 2308 (Prokaryotes > Bacteria > Alphaproteobacteria > Brucella)
Genes are placed on KEGG's reference pathway by orthology. The organism may not use every step.
Class: Genetic Information Processing > Replication and repair

Base excision repair (BER) is the predominant DNA damage repair pathway for the processing of small base lesions, derived from oxidation and alkylation damages. BER is normally defined as DNA repair initiated by lesion-specific DNA glycosylases and completed by either of the two sub-pathways: short-patch BER where only one nucleotide is replaced and long-patch BER where 2-13 nucleotides are replaced. Each sub-pathway of BER relies on the formation of protein complexes that assemble at the site of the DNA lesion and facilitate repair in a coordinated fashion. This process of complex formation appears to provide an increase in specificity and efficiency to the BER pathway, thereby facilitating the maintenance of genome integrity by preventing the accumulation of highly toxic repair intermediates.

Genes:
  BAB1_0165: Helix-hairpin-helix motif:HhH-GPD:Helix-hairpin-helix DNA-binding, class 1:Endonuclease III, HhH:Endonuclease III/Nth [K10773; EC 3.2.2.-, 4.2.99.18]
  BAB1_0518: HhH-GPD:Iron-sulfur cluster loop:Endonuclease III, FCL:A/G-specific adenine glycosylase MutY [K03575; EC 3.2.2.31]
  BAB1_2184: Formamidopyrimidine-DNA glycolase:Formamidopyrimidine-DNA glycolase, zinc binding domain:Sugar transporter superfamily [K10563; EC 3.2.2.23, 4.2.99.18]
  BAB1_1661: HhH-GPD [K01247; EC 3.2.2.21]
  tag (BAB2_0179): Methyladenine glycosylase [K01246; EC 3.2.2.20]
  BAB1_0668: Uracil-DNA glycosylase superfamily [K21929; EC 3.2.2.27]
  BAB1_0644: ATP/GTP-binding site motif A (P-loop):Uracil-DNA glycosylase superfamily:Phage SPO1 DNA polymerase-related protein [K21929; EC 3.2.2.27]
  BAB1_2004: AP endonuclease, family 1:Exodeoxyribonuclease III xth:Endonuclease/exonuclease/phosphatase family [K01142; EC 3.1.11.2]
  xth-1 (BAB1_0892): AP endonuclease, family 1:Exodeoxyribonuclease III xth:Endonuclease/exonuclease/phosphatase family [K01142; EC 3.1.11.2]
  BAB1_0120: 5'3'-Exonuclease N-and I-domain:DNA-directed DNA polymerase:DNA polymerase, family A:5'-3' exonuclease:3'-5' exonuclease:Hel... [K02335; EC 2.7.7.7]
  recJ (BAB1_1290): Phosphoesterase, RecJ-like:Phosphoesterase, DHHA1:Bacterial RecJ exonuclease [K07462; EC 3.1.-.-]
  ligA (BAB1_1439): BRCT domain:NAD-dependent DNA ligase:ATP/GTP-binding site motif A (P-loop):Zn-finger in NAD-dependent DNA ligase, C4 type:NAD... [K01972; EC 6.5.1.2]
